A KEGG organism pathway
Organism: Halichoeres trimaculatus (threespot wrasse) (Eukaryotes > Animals > Fishes > other Teleostei)
The steps and any description are KEGG's general ones. This genome's genes are matched to them by orthology.
Only part of this genome's gene assignments is listed here.

## Reactions
- 3-Methyl-2-oxobutanoic acid => L-Valine. L-Valine + 2-Oxoglutarate <=> 3-Methyl-2-oxobutanoic acid + L-Glutamate (R01214, EC 2.6.1.42). Catalysed by branched-chain amino acid aminotransferase: bcat2 (141810039), bcat1 (141810588).
- (S)-3-Methyl-2-oxopentanoic acid => L-Isoleucine. L-Isoleucine + 2-Oxoglutarate <=> (S)-3-Methyl-2-oxopentanoic acid + L-Glutamate (R02199, EC 2.6.1.42). Catalysed by branched-chain amino acid aminotransferase: bcat2, bcat1.
- L-Threonine => 2-Oxobutanoate. L-Threonine <=> 2-Oxobutanoate + Ammonia (R00996, EC 4.3.1.19). Catalysed by threonine dehydratase: 141795580; L-serine/L-threonine ammonia-lyase: 141790812, sdsl (141806334).
- L-Leucine <=> 4-Methyl-2-oxopentanoate. L-Leucine + 2-Oxoglutarate <=> 4-Methyl-2-oxopentanoate + L-Glutamate (R01090, EC 2.6.1.42). Catalysed by branched-chain amino acid aminotransferase: bcat2, bcat1.

Name of this pathway: Valine, leucine and isoleucine biosynthesis - Halichoeres trimaculatus (threespot wrasse)
KEGG pathway htc00290
Class: Metabolism > Amino acid metabolism
